Pathway: Ascorbate and aldarate metabolism - Polynucleobacter necessarius
KEGG pathway pne00053
Organism: Polynucleobacter necessarius (Prokaryotes > Bacteria > Betaproteobacteria > Polynucleobacter)
Projected from a reference pathway through KEGG orthologs, so not all of it need apply to this organism.
Only part of this genome's gene assignments is listed here.
Class: Metabolism > Carbohydrate metabolism

Reactions:
UDP-glucose => UDP-glucuronate. UDP-glucose + H2O + 2 NAD+ <=> UDP-glucuronate + 2 NADH + 2 H+ (R00286, EC 1.1.1.22). Catalysed by UDPglucose 6-dehydrogenase: Pnec_1305.
